One subsystem of EMBL GEMs Bradyrhizobium icense LMTR 13, a genome-scale metabolic model of Bradyrhizobium icense LMTR 13: 3 reactions and 3 genes.
The model file names no subsystems; reactions are grouped by the subsystem or pathway that their identifiers have in BiGG, VMH, KEGG or MetaCyc, so a group may be only a fragment of its pathway.

1. HSDx, EC 1.1.1.3
   L-Homoserine + NAD+ <-> L-Aspartate 4-semialdehyde + H+ + NADH  (cytosol)
   Genes: WP_065729536.1

2. L-allo-Threonine Aldolase, EC 4.1.2.5
   L-Allo-threonine -> Acetaldehyde + Glycine  (cytosol)
   Genes: WP_065728632.1 or WP_065729058.1

3. Threonine aldolase, EC 4.1.2.5
   L-Threonine -> Acetaldehyde + Glycine  (cytosol)
   Genes: WP_065728632.1 or WP_065729058.1

Genes: WP_065729536.1, WP_065728632.1, WP_065729058.1

Subsystem: Glycine, serine, alanine, and threonine metabolism